EMBL GEMs Mesonia mobilis DSM 19841: Pentose phosphate pathway
Organism: Mesonia mobilis DSM 19841
7 reactions and 7 genes.
The model file names no subsystems; reactions are grouped by the subsystem or pathway that their identifiers have in BiGG, VMH, KEGG or MetaCyc, so a group may be only a fragment of its pathway.

- Alpha-D-Ribose 5-phosphate ⇌ D-Ribulose 5-phosphate in the cytosol. Ribose-5-phosphate isomerase (EC 5.3.1.6), encoded by rpiB [WP_027885267_1].
- D-Ribulose 5-phosphate ⇌ D-Xylulose 5-phosphate in the cytosol. Ribulose 5-phosphate 3-epimerase (EC 5.1.3.1), encoded by rpe [WP_036243971_1].
- Alpha-D-Ribose 5-phosphate + D-Xylulose 5-phosphate ⇌ Glyceraldehyde 3-phosphate + Sedoheptulose 7-phosphate in the cytosol. Transketolase (EC 2.2.1.1), encoded by IE046_RS13920 [WP_027885581_1] and IE046_RS13925 [WP_027885582_1].
- Glyceraldehyde 3-phosphate + Sedoheptulose 7-phosphate ⇌ D-Erythrose 4-phosphate + D-Fructose 6-phosphate in the cytosol. Transaldolase (EC 2.2.1.2), encoded by fsa [WP_027884647_1].
- Sedoheptulose 1,7-bisphosphate ⇌ Dihydroxyacetone phosphate + D-Erythrose 4-phosphate in the cytosol. Sedoheptulose 1,7-bisphosphate D-glyceraldehyde-3-phosphate-lyase (EC 4.1.2.13), encoded by fbaA [WP_027886149_1].
- D-Erythrose 4-phosphate + D-Xylulose 5-phosphate ⇌ D-Fructose 6-phosphate + Glyceraldehyde 3-phosphate in the cytosol. Transketolase (EC 2.2.1.1), encoded by IE046_RS13920 [WP_027885581_1] and IE046_RS13925 [WP_027885582_1].
- ATP + Sedoheptulose 7-phosphate → ADP + H+ + Sedoheptulose 1,7-bisphosphate in the cytosol. Phosphofructokinase (s7p) (EC 2.7.1.11), encoded by pfkA [WP_027884505_1].

Genes: fbaA, pfkA, rpe, rpiB, fsa, IE046_RS13920, IE046_RS13925